NAD(+) biosynthesis in Streptomyces luteogriseus

Class: Cofactor biosynthesis. Proteins placed by automatic annotation (unreviewed entries).

Sub-pathway: iminoaspartate from L-aspartate (oxidase route)
Step 1 of 1: L-aspartate oxidase (EC 1.4.3.16). Genes: BJ965_003397 (A0A7W7DMW4)
  L-aspartate + O2 = iminosuccinate + H2O2 [RHEA:25876]

Sub-pathway: nicotinate D-ribonucleotide from nicotinate
Step 1 of 1: nicotinate phosphoribosyltransferase (EC 6.3.4.21). Genes: BJ965_004787 (A0A7W7GL05)
  5-phospho-alpha-D-ribose 1-diphosphate + nicotinate + ATP + H2O = nicotinate beta-D-ribonucleotide + ADP + phosphate + diphosphate [RHEA:36163]

Sub-pathway: quinolinate from L-kynurenine
Step 2 of 3: kynureninase (EC 3.7.1.3). Genes: kynU (BJ965_003544, A0A7W7DN08)
  3-hydroxy-L-kynurenine + H2O = 3-hydroxyanthranilate + L-alanine + H(+) [RHEA:25143]
  L-kynurenine + H2O = anthranilate + L-alanine + H(+) [RHEA:16813]

Sub-pathway: quinolinate from iminoaspartate
Step 1 of 1: quinolinate synthase (EC 2.5.1.72). Genes: nadA (BJ965_005640, A0A7W7GKL1)
  iminosuccinate + dihydroxyacetone phosphate = quinolinate + phosphate + 2 H2O + H(+) [RHEA:25888]

Sub-pathway: nicotinate D-ribonucleotide from quinolinate
Step 1 of 1: nicotinate-nucleotide diphosphorylase (carboxylating) (EC 2.4.2.19). Genes: BJ965_003396 (A0A7W7DMJ6)
  nicotinate beta-D-ribonucleotide + CO2 + diphosphate = quinolinate + 5-phospho-alpha-D-ribose 1-diphosphate + 2 H(+) [RHEA:12733]

Sub-pathway: deamido-NAD(+) from nicotinate D-ribonucleotide
Step 1 of 1: nicotinate-nucleotide adenylyltransferase (EC 2.7.7.18). Genes: nadD (BJ965_005157, A0A7W7DSL7)
  nicotinate beta-D-ribonucleotide + ATP + H(+) = deamido-NAD(+) + diphosphate [RHEA:22860]

Sub-pathway: NAD(+) from deamido-NAD(+) (L-Gln route)
Step 1 of 1: NAD(+) synthase (glutamine-hydrolyzing) (EC 6.3.5.1). Genes: nadE (BJ965_005562, A0A7W7DTE9)
  deamido-NAD(+) + L-glutamine + ATP + H2O = L-glutamate + AMP + diphosphate + NAD(+) + H(+) [RHEA:24384]
